UMP biosynthesis via salvage pathway in Mycolicibacterium agri

Class: Pyrimidine metabolism. Proteins placed by automatic annotation (unreviewed entries).

Sub-pathway: UMP from uracil
Step 1 of 1: uracil phosphoribosyltransferase (EC 2.4.2.9). Genes: upp (CQY20_30485, A0A2A7MP76)
  UMP + diphosphate = 5-phospho-alpha-D-ribose 1-diphosphate + uracil [RHEA:13017]
